# Osteoclast differentiation - Bison bison bison (American bison)
KEGG pathway bbis04380
Organism: Bison bison bison (American bison) (Eukaryotes > Animals > Mammals > Artiodactyla)
Genes are placed on KEGG's reference pathway by orthology. The organism may not use every step.
Class: Organismal Systems > Development and regeneration

The osteoclasts, multinucleared cells originating from the hematopoietic monocyte-macrophage lineage, are responsible for bone resorption. Osteoclastogenesis is mainly regulated by signaling pathways activated by RANK and immune receptors, whose ligands are expressed on the surface of osteoblasts. Signaling from RANK changes gene expression patterns through transcription factors like NFATc1 and characterizes the active osteoclast.

Interactions and regulation (reference wiring, genes placed by orthology):
CSF1 activates CSF1R.
CSF1R indirectly activates GRB2 and PIK3R3 group (PIK3R3, PIK3R1, PIK3CD, PIK3CA, PIK3CB, 104992716 [PIK3R1_2_3]).
GRB2 indirectly activates MAPK3/104995620 [ERK].
PIK3R3 group indirectly activates AKT2 group (AKT2, 104986245 [AKT], 104989637 [AKT], 105003597 [AKT]).
IFNG activates IFNGR1/IFNGR2.
IFNGR1/IFNGR2 indirectly activates STAT1.
STAT1 indirectly inhibits TRAF6/TRAF2.
TRAF6/TRAF2 activates the complex of MAP3K7 + TAB1/TAB2.
TRAF6/TRAF2 binds LCK/FYN and GAB2.
TRAF6/TRAF2 indirectly activates RAC1 and MAP3K14.
LCK/FYN indirectly activates PIK3R3 group.
MAP3K14 activates CHUK by phosphorylation.
CHUK activates RELB/NFKB2 by phosphorylation.
RELB/NFKB2 induces expression of NFATC1 and IFNB1 group (IFNB1, 104983695 [IFNB], 104996149 [IFNB], 105000962 [IFNB], 105000963 [IFNB]).
GAB2 binds PLCG2.
RAC1 activates NCF2 group (NCF2, NCF1, NCF4, 104991474 [CYBA]).
IL1A/IL1B activates IL1R1.
IL1R1 indirectly activates TRAF6/TRAF2.
CYLD inhibits TRAF6/TRAF2.
CYLD binds SQSTM1.
SQSTM1 binds TRAF6/TRAF2.
TNF activates TNFRSF1A.
TNFRSF1A activates TRAF6/TRAF2.
TGFB1/TGFB2 activates TGFBR1/TGFBR2.
TNFRSF11B inhibits TNFSF11.
TNFSF11 activates TNFRSF11A.
TNFRSF11A activates TRAF6/TRAF2.
TNFRSF11A indirectly activates BTK/TEC.
TNFRSF11A indirectly activates FCGR2B group (FCGR2B, 104987702 [FCGR1A], 104999189 [FCGR2A], 104999186 [FCGR3]) and TYROBP by phosphorylation.
BTK/TEC activates PLCG2 by phosphorylation.
BTK/TEC binds BLNK/LCP2.
BLNK/LCP2 binds PLCG2.
FHL2 inhibits TRAF6/TRAF2.
MAP3K7 indirectly activates MAP2K1, MAP2K6 and MAP2K7 by phosphorylation.
MAP3K7 activates IKBKB by phosphorylation.
IKBKB phosphorylates NFKBIA.
NFKBIA dissociates from NFKB1/RELA.
NFKB1/RELA induces expression of NFATC1 and IFNB1 group.
MAP2K6 activates MAPK12 group (MAPK12, MAPK11, MAPK14, MAPK13) by phosphorylation.
MAPK12 group activates FOS group (FOS, FOSL1, FOSL2, FOSB, JUN, JUNB) by phosphorylation.
FOS group induces expression of NFATC1, IFNB1 group, CTSK, ACP5, CALCR and ITGB3.
MAP2K7 activates MAPK9/MAPK10/MAPK8 by phosphorylation.
MAPK9/MAPK10/MAPK8 activates FOS group by phosphorylation.
The complex of OSCAR group (OSCAR, LILRA6, 104984376 [LILR], 104984378 [LILR], 104986380 [LILR], 104986516 [LILR], 104991476 [LILR], 105001756 [LILR], 105001774 [LILR], 105005052 [LILR], 105005061 [LILR]) + FCGR2B group binds SYK.
SYK activates BLNK/LCP2 by phosphorylation.
The complex of TREM2 group (TREM2, SIRPB1, SIRPA, 104986091 [SIRPA_B1_G]) + TYROBP binds SYK.
Hydrogen peroxide indirectly activates MAPK12 group and MAPK9/MAPK10/MAPK8.
PPP3CC group (PPP3CC, PPP3CA, PPP3CB, PPP3R2, PPP3R1) activates NFATC1 by dephosphorylation.
NFATC1 induces expression of CTSK, ACP5, CALCR and ITGB3.
IFNB1 group activates IFNAR1/IFNAR2.
IFNAR1/IFNAR2 binds JAK1/TYK2.
JAK1/TYK2 activates STAT1/STAT2 by phosphorylation.
STAT1/STAT2 binds IRF9.
IRF9 indirectly inhibits FOS.
SOCS3 binds JAK1/TYK2.
CAMK4 activates CREB1 by phosphorylation.
CREB1 induces expression of CTSK, ACP5, CALCR, ITGB3 and FOS.
PPARG induces expression of FOS.

Genes:
ACP5 (104979784): tartrate-resistant acid phosphatase type 5 [K14379; EC 3.1.3.2]
TYK2 (104979826): non-receptor tyrosine-protein kinase TYK2 [K11219; EC 2.7.10.2]
MAP2K7 (104979935): dual specificity mitogen-activated protein kinase kinase 7 [K04431; EC 2.7.12.2]
IL1R1 (104980851): interleukin-1 receptor type 1 [K04386]
FHL2 (104980869): four and a half LIM domains protein 2 [K14380]
MAPK9 (104981526): mitogen-activated protein kinase 9 isoform X1 [K04440; EC 2.7.11.24]
SQSTM1 (104981529): sequestosome-1 [K14381]
CSF1 (104981661): macrophage colony-stimulating factor 1 isoform X1 [K05453]
MAPK12 (104981967): mitogen-activated protein kinase 12 [K04441; EC 2.7.11.24]
MAPK11 (104981977): mitogen-activated protein kinase 11 [K04441; EC 2.7.11.24]
IRF9 (104982030): interferon regulatory factor 9 [K04693]
TRAF6 (104982477): TNF receptor-associated factor 6 [K03175; EC 2.3.2.27]
TRAF2 (104982944): TNF receptor-associated factor 2 [K03173; EC 2.3.2.27]
MAP3K14 (104982962): mitogen-activated protein kinase kinase kinase 14 [K04466; EC 2.7.11.25]
BLNK (104983545): B-cell linker protein isoform X1 [K07371]
104983695: interferon beta [K05415]
TNF (104983770): tumor necrosis factor isoform X1 [K03156]
104984376: leukocyte immunoglobulin-like receptor subfamily A member 6 [K06512]
104984378: leukocyte immunoglobulin-like receptor subfamily A member 6 [K06512]
IL1B (104984411): interleukin-1 beta [K04519]
IL1A (104984413): interleukin-1 alpha [K04383]
MAP2K1 (104984678): dual specificity mitogen-activated protein kinase kinase 1 isoform X1 [K04368; EC 2.7.12.2]
MAP3K7 (104984790): mitogen-activated protein kinase kinase kinase 7 isoform X1 [K04427; EC 2.7.11.25]
NFATC2 (104985118): LOW QUALITY PROTEIN: nuclear factor of activated T-cells, cytoplasmic 2 [K17332]
OSCAR (104985207): osteoclast-associated immunoglobulin-like receptor [K06512]
NFKBIA (104985237): NF-kappa-B inhibitor alpha [K04734]
TGFBR2 (104985407): TGF-beta receptor type-2 [K04388; EC 2.7.11.30]
SYK (104985678): tyrosine-protein kinase SYK isoform X1 [K05855; EC 2.7.10.2]
SIRPB1 (104986090): signal-regulatory protein beta-1 [K06551]
104986091: tyrosine-protein phosphatase non-receptor type substrate 1-like [K06551]
SIRPA (104986185): tyrosine-protein phosphatase non-receptor type substrate 1 [K06551]
104986245: RAC-gamma serine/threonine-protein kinase-like [K04456; EC 2.7.11.1]
LILRA6 (104986363): leukocyte immunoglobulin-like receptor subfamily A member 6 [K06512]
LCK (104986377): tyrosine-protein kinase Lck [K05856; EC 2.7.10.2]
104986380: leukocyte immunoglobulin-like receptor subfamily A member 6 [K06512]
104986516: uncharacterized protein LOC104986516 [K06512]
ATP2A1 (104986612): sarcoplasmic/endoplasmic reticulum calcium ATPase 1 [K05853; EC 7.2.2.10]
MAPK3 (104986748): mitogen-activated protein kinase 3 [K04371; EC 2.7.11.24]
FOSL1 (104987017): fos-related antigen 1 [K04502]
RELA (104987029): transcription factor p65 [K04735]
CTSK (104987657): cathepsin K [K01371; EC 3.4.22.38]
104987702: high affinity immunoglobulin gamma Fc receptor I-like [K06498]
STAT2 (104988072): signal transducer and activator of transcription 2 isoform X1 [K11221]
CALCR (104988449): calcitonin receptor [K04576]
JAK1 (104988726): tyrosine-protein kinase JAK1 [K11217; EC 2.7.10.2]
FOSL2 (104989133): fos-related antigen 2 [K09030]
ATP2A2 (104989626): sarcoplasmic/endoplasmic reticulum calcium ATPase 2 isoform X1 [K05853; EC 7.2.2.10]
104989637: RAC-alpha serine/threonine-protein kinase-like [K04456; EC 2.7.11.1]
IFNG (104989779): interferon gamma [K04687]
SPI1 (104990392): transcription factor PU.1 [K09438]
104991474: cytochrome b-245, alpha polypeptide [K08009]
104991476: leukocyte immunoglobulin-like receptor subfamily A member 5 [K06512]
ITPR1 (104991589): inositol 1,4,5-trisphosphate receptor type 1 [K04958]
IFNGR1 (104991667): interferon gamma receptor 1 [K05132]
PPP3R2 (104992083): calcineurin subunit B type 2 [K06268]
TNFRSF1A (104992338): tumor necrosis factor receptor superfamily member 1A [K03158]
TAB1 (104992373): TGF-beta-activated kinase 1 and MAP3K7-binding protein 1 [K04403]
PPP3R1 (104992445): calcineurin subunit B type 1 [K06268]
PPP3CC (104992549): serine/threonine-protein phosphatase 2B catalytic subunit gamma isoform isoform X1 [K04348; EC 3.1.3.16]
104992716: phosphoinositide-3-kinase regulatory subunit alpha/beta/delta [K02649]
RAC1 (104992794): ras-related C3 botulinum toxin substrate 1 [K04392]
MAPK10 (104992939): mitogen-activated protein kinase 10 isoform X1 [K04440; EC 2.7.11.24]
CAMK4 (104993058): calcium/calmodulin-dependent protein kinase type IV [K05869; EC 2.7.11.17]
IKBKB (104993223): inhibitor of nuclear factor kappa-B kinase subunit beta isoform X1 [K07209; EC 2.7.11.10]
TGFBR1 (104993728): TGF-beta receptor type-1 [K04674; EC 2.7.11.30]
ATP2A3 (104994008): LOW QUALITY PROTEIN: sarcoplasmic/endoplasmic reticulum calcium ATPase 3 [K05853; EC 7.2.2.10]
PIK3R3 (104994333): phosphatidylinositol 3-kinase regulatory subunit gamma isoform X1 [K02649]
NFKB1 (104994637): nuclear factor NF-kappa-B p105 subunit isoform X1 [K02580]
PPP3CA (104994644): serine/threonine-protein phosphatase 2B catalytic subunit alpha isoform [K04348; EC 3.1.3.16]
MAPK14 (104994938): mitogen-activated protein kinase 14 isoform X1 [K04441; EC 2.7.11.24]
MAPK13 (104994939): mitogen-activated protein kinase 13 [K04441; EC 2.7.11.24]
ITPR3 (104995001): LOW QUALITY PROTEIN: inositol 1,4,5-trisphosphate receptor type 3 [K04960]
TYROBP (104995265): TYRO protein tyrosine kinase-binding protein isoform X1 [K07992]
AKT2 (104995356): RAC-beta serine/threonine-protein kinase [K04456; EC 2.7.11.1]
TGFB1 (104995381): transforming growth factor beta-1 isoform X1 [K13375]
104995620: mitogen-activated protein kinase 1 [K04371; EC 2.7.11.24]
PIK3CD (104996058): phosphatidylinositol 4,5-bisphosphate 3-kinase catalytic subunit delta isoform [K00922; EC 2.7.1.153]
104996149: interferon beta [K05415]
CSF1R (104996310): macrophage colony-stimulating factor 1 receptor [K05090; EC 2.7.10.1]
PLCG2 (104996518): 1-phosphatidylinositol 4,5-bisphosphate phosphodiesterase gamma-2 isoform X1 [K05859; EC 3.1.4.11]
PPP3CB (104997505): serine/threonine-protein phosphatase 2B catalytic subunit beta isoform isoform X1 [K04348; EC 3.1.3.16]
FOSB (104997699): protein fosB [K09029]
RELB (104997770): LOW QUALITY PROTEIN: transcription factor RelB [K09253]
NCF2 (104998082): neutrophil cytosol factor 2 isoform X1 [K08010]
GAB2 (104998160): GRB2-associated-binding protein 2 [K08091]
TGFB2 (104998204): transforming growth factor beta-2 isoform X1 [K13376]
PIK3R1 (104998445): phosphatidylinositol 3-kinase regulatory subunit alpha isoform X1 [K02649]
BTK (104998915): tyrosine-protein kinase BTK [K07370; EC 2.7.10.2]
NCF1 (104998946): neutrophil cytosol factor 1 [K08011]
MAPK8 (104998999): mitogen-activated protein kinase 8 isoform X1 [K04440; EC 2.7.11.24]
LCP2 (104999097): lymphocyte cytosolic protein 2 isoform X1 [K07361]
TNFSF11 (104999126): tumor necrosis factor ligand superfamily member 11 [K05473]
FCGR2B (104999183): low affinity immunoglobulin gamma Fc region receptor II-b isoform X1 [K12560]
104999186: low affinity immunoglobulin gamma Fc region receptor III [K06463]
104999189: low affinity immunoglobulin gamma Fc region receptor II-like [K06472]
TNFRSF11A (104999276): LOW QUALITY PROTEIN: tumor necrosis factor receptor superfamily member 11A [K05147]
NFATC1 (104999550): nuclear factor of activated T-cells, cytoplasmic 1 [K04446]
CYLD (104999603): ubiquitin carboxyl-terminal hydrolase CYLD isoform X1 [K08601; EC 3.4.19.12]
JUNB (104999904): LOW QUALITY PROTEIN: transcription factor jun-B [K09028]
PIK3CA (104999978): phosphatidylinositol 4,5-bisphosphate 3-kinase catalytic subunit alpha isoform [K00922; EC 2.7.1.153]
FOS (105000057): proto-oncogene c-Fos [K04379]
JUN (105000175): transcription factor AP-1 [K04448]
ITPR2 (105000232): inositol 1,4,5-trisphosphate receptor type 2 [K04959]
MAP2K6 (105000295): dual specificity mitogen-activated protein kinase kinase 6 isoform X1 [K04433; EC 2.7.12.2]
GRB2 (105000345): growth factor receptor-bound protein 2 isoform X1 [K04364]
ITGB3 (105000519): integrin beta-3 isoform X1 [K06493]
SOCS3 (105000566): suppressor of cytokine signaling 3 [K04696]
FYN (105000638): tyrosine-protein kinase Fyn isoform X1 [K05703; EC 2.7.10.2]
IFNB1 (105000961): interferon beta [K05415]
105000962: interferon beta [K05415]
105000963: interferon beta [K05415]
105001756: LOW QUALITY PROTEIN: leukocyte immunoglobulin-like receptor subfamily B member 3 [K06512]
105001774: leukocyte immunoglobulin-like receptor subfamily A member 5 [K06512]
PIK3CB (105001799): phosphatidylinositol 4,5-bisphosphate 3-kinase catalytic subunit beta isoform [K00922; EC 2.7.1.153]
TEC (105002333): tyrosine-protein kinase Tec isoform X1 [K07364; EC 2.7.10.2]
NFKB2 (105002676): nuclear factor NF-kappa-B p100 subunit isoform X1 [K04469]
CHUK (105002719): inhibitor of nuclear factor kappa-B kinase subunit alpha isoform X1 [K04467; EC 2.7.11.10]
NCF4 (105003405): neutrophil cytosol factor 4 isoform X1 [K08012]
STAT1 (105003595): signal transducer and activator of transcription 1-alpha/beta isoform X1 [K11220]
105003597: RAC-gamma serine/threonine-protein kinase [K04456; EC 2.7.11.1]
CREB1 (105003702): cyclic AMP-responsive element-binding protein 1 isoform X1 [K05870]
MITF (105004395): microphthalmia-associated transcription factor isoform X1 [K09455]
TMEM64 (105004566): transmembrane protein 64 [K26770]
IFNGR2 (105004619): interferon gamma receptor 2 [K05133]
IFNAR1 (105004621): interferon alpha/beta receptor 1 [K05130]
IFNAR2 (105004624): interferon alpha/beta receptor 2 [K05131]
PPARG (105004745): peroxisome proliferator-activated receptor gamma isoform X1 [K08530]
TAB2 (105004816): TGF-beta-activated kinase 1 and MAP3K7-binding protein 2 [K04404]
105005052: leukocyte immunoglobulin-like receptor subfamily A member 6 [K06512]
105005061: leukocyte immunoglobulin-like receptor subfamily A member 6 [K06512]
TREM2 (105005257): triggering receptor expressed on myeloid cells 2 [K14378]
TNFRSF11B (105005434): tumor necrosis factor receptor superfamily member 11B [K05148]

Compounds on the reference map, across all species:
Hydrogen peroxide; Calcium cation; D-myo-Inositol 1,4,5-trisphosphate

Related pathways:
MAPK signaling pathway; Calcium signaling pathway; NF-kappa B signaling pathway; PI3K-Akt signaling pathway; JAK-STAT signaling pathway
